AMP biosynthesis via de novo pathway in Botryotinia convoluta

Class: Purine metabolism. Proteins placed by automatic annotation (unreviewed entries).

Sub-pathway: AMP from IMP
Step 1 of 2: adenylosuccinate synthase (EC 6.3.4.4). Genes: BCON_0109g00060 (A0A4Z1HYY4)
  IMP + L-aspartate + GTP = N(6)-(1,2-dicarboxyethyl)-AMP + GDP + phosphate + 2 H(+) [RHEA:15753]
Step 2 of 2: adenylosuccinate lyase (EC 4.3.2.2). Genes: BCON_0022g00300 (A0A4Z1IKE5)
  (2S)-2-[5-amino-1-(5-phospho-beta-D-ribosyl)imidazole-4-carboxamido]succinate = 5-amino-1-(5-phospho-beta-D-ribosyl)imidazole-4-carboxamide + fumarate [RHEA:23920]
  N(6)-(1,2-dicarboxyethyl)-AMP = fumarate + AMP [RHEA:16853]
